Pathway: DNA replication - Mucilaginibacter gotjawali
KEGG pathway mgot03030
Organism: Mucilaginibacter gotjawali (Prokaryotes > Bacteria > Bacteroidota > Mucilaginibacter)
Genes are placed on KEGG's reference pathway by orthology. The organism may not use every step.
Class: Genetic Information Processing > Replication and repair

A complex network of interacting proteins and enzymes is required for DNA replication. Generally, DNA replication follows a multistep enzymatic pathway. At the DNA replication fork, a DNA helicase (DnaB or MCM complex) precedes the DNA synthetic machinery and unwinds the duplex parental DNA in cooperation with the SSB or RPA. On the leading strand, replication occurs continuously in a 5 to 3 direction, whereas on the lagging strand, DNA replication occurs discontinuously by synthesis and joining of short Okazaki fragments. In prokaryotes, the leading strand replication apparatus consists of a DNA polymerase (pol III core), a sliding clamp (beta), and a clamp loader (gamma delta complex). The DNA primase (DnaG) is needed to form RNA primers. Normally, during replication of the lagging-strand DNA template, an RNA primer is removed either by an RNase H or by the 5 to 3 exonuclease activity of DNA pol I, and the DNA ligase joins the Okazaki fragments. In eukaryotes, three DNA polymerases (alpha, delta, and epsilon) have been identified. DNA primase forms a permanent complex with DNA polymerase alpha. PCNA and RFC function as a clamp and a clamp loader. FEN 1 and RNase H1 remove the RNA from the Okazaki fragments and DNA ligase I joins the DNA.

Genes
  MgSA37_02436: DNA polymerase III subunit epsilon [K02342; EC 2.7.7.7]
  MgSA37_03408: hypothetical protein [K02342; EC 2.7.7.7]
  dnaE2_1 (MgSA37_01945): Error-prone DNA polymerase [K02337; EC 2.7.7.7]
  dnaE (MgSA37_03643): DNA polymerase III subunit alpha [K02337; EC 2.7.7.7]
  dnaX_1 (MgSA37_03708): DNA polymerase III subunit tau [K02343; EC 2.7.7.7]
  MgSA37_03767: DNA polymerase III subunit delta [K02340; EC 2.7.7.7]
  dnaN (MgSA37_01271): DNA polymerase III subunit beta [K02338; EC 2.7.7.7]
  dnaC (MgSA37_02813): Replicative DNA helicase [K02314; EC 5.6.2.3]
  ssb_1 (MgSA37_00028): Single-stranded DNA-binding protein ssb [K03111]
  ssb_3 (MgSA37_01595): Single-stranded DNA-binding protein [K03111]
  ssb_2 (MgSA37_00283): Single-stranded DNA-binding protein [K03111]
  rnhA (MgSA37_01881): Ribonuclease HI [K03469; EC 3.1.26.4]
  rnhB (MgSA37_01395): Ribonuclease HII [K03470; EC 3.1.26.4]
  ligA (MgSA37_04207): DNA ligase [K01972; EC 6.5.1.2]
